Pathway: Toluene degradation - Archangium violaceum
KEGG pathway avm00623
Organism: Archangium violaceum (Prokaryotes > Bacteria > Myxococcota > Archangium)
Projected from a reference pathway through KEGG orthologs, so not all of it need apply to this organism.
Class: Metabolism > Xenobiotics biodegradation and metabolism

## Reactions
* Benzyl alcohol => Benzaldehyde. Benzyl alcohol + NAD+ <=> Benzaldehyde + NADH + H+ (R01763, EC 1.1.1.90). Catalysed by aryl-alcohol dehydrogenase: JQX13_05165.
* 4-Cresol => 4-Hydroxybenzaldehyde. 4-Cresol + 4 Oxidized azurin + H2O <=> 4-Hydroxybenzaldehyde + 4 Reduced azurin + 4 H+ (R02675, EC 1.17.9.1). Catalysed by 4-cresol dehydrogenase (hydroxylating) flavoprotein subunit: JQX13_22615, JQX13_23115.
* 3-Chloro-2-methyldienelactone => 3-Chloro-2-methylmaleylacetate. 3-Chloro-2-methyldienelactone + H2O <=> 3-Chloro-2-methylmaleylacetate (R09220, EC 3.1.1.45). Catalysed by carboxymethylenebutenolidase: JQX13_28990.
* 2-Chloro-5-methyl-cis-dienelactone => 2-Chloro-5-methylmaleylacetate. 2-Chloro-5-methyl-cis-dienelactone + H2O <=> 2-Chloro-5-methylmaleylacetate (R09222, EC 3.1.1.45). Catalysed by carboxymethylenebutenolidase: JQX13_28990.
* 2,4-Dimethylphenol => 4-Hydroxy-3-methylbenzaldehyde. 2,4-Dimethylphenol + 4 Oxidized azurin + H2O <=> 4-Hydroxy-3-methylbenzaldehyde + 4 Reduced azurin + 4 H+ (R11194, EC 1.17.9.1). Catalysed by 4-cresol dehydrogenase (hydroxylating) flavoprotein subunit: JQX13_22615, JQX13_23115.
